# Pyrimidine metabolism - Halococcoides cellulosivorans
KEGG pathway harc00240
Organism: Halococcoides cellulosivorans (Prokaryotes > Archaea > Methanobacteriota > Halococcoides)
The steps and any description are KEGG's general ones. This genome's genes are matched to them by orthology.
Class: Metabolism > Nucleotide metabolism

De novo pyrimidine biosynthesis, glutamine (+ PRPP) => UMP (module M00051, complete in this genome):
(1) L-Glutamine => Carbamoyl phosphate. 2 ATP + L-Glutamine + HCO3- + H2O <=> 2 ADP + Orthophosphate + L-Glutamate + Carbamoyl phosphate (R00575, EC 6.3.5.5). Catalysed by carbamoyl-phosphate synthase large subunit: HARCEL1_08495; carbamoyl-phosphate synthase small subunit: HARCEL1_03845.
(2) Carbamoyl phosphate => N-Carbamoyl-L-aspartate. Carbamoyl phosphate + L-Aspartate <=> Orthophosphate + N-Carbamoyl-L-aspartate (R01397, EC 2.1.3.2). Catalysed by aspartate carbamoyltransferase catalytic subunit: HARCEL1_05900; aspartate carbamoyltransferase regulatory subunit: HARCEL1_05905.
(3) N-Carbamoyl-L-aspartate <=> (S)-Dihydroorotate. (S)-Dihydroorotate + H2O <=> N-Carbamoyl-L-aspartate (R01993, EC 3.5.2.3). Catalysed by dihydroorotase: HARCEL1_01705.
(4) (S)-Dihydroorotate <=> Orotate. (S)-Dihydroorotate + Quinone <=> Orotate + Hydroquinone (R01868, EC 1.3.5.2). Catalysed by dihydroorotate dehydrogenase: HARCEL1_01190.
(5) Orotate + 5-Phospho-alpha-D-ribose 1-diphosphate <=> Orotidine 5'-phosphate. Orotidine 5'-phosphate + Diphosphate <=> Orotate + 5-Phospho-alpha-D-ribose 1-diphosphate (R01870, EC 2.4.2.10). Catalysed by orotate phosphoribosyltransferase: HARCEL1_06120.
(6) Orotidine 5'-phosphate => UMP. Orotidine 5'-phosphate <=> UMP + CO2 (R00965, EC 4.1.1.23). Catalysed by orotidine-5'-phosphate decarboxylase: pyrF (HARCEL1_05585).

Pyrimidine deoxyribonucleotide biosynthesis, UDP => dTTP (module M00938, complete in this genome):
(1) UDP => dUDP. dUDP + Thioredoxin disulfide + H2O <=> Thioredoxin + UDP (R02018, EC 1.17.4.1). Catalysed by ribonucleoside-diphosphate reductase alpha chain: HARCEL1_03835, HARCEL1_09750; ribonucleoside-diphosphate reductase beta chain: HARCEL1_09745.
(2) dUDP <=> dUTP. ATP + dUDP <=> ADP + dUTP (R02331, EC 2.7.4.6). Catalysed by nucleoside-diphosphate kinase: HARCEL1_06260.
(3) dUTP => dUMP. dUTP + H2O <=> dUMP + Diphosphate (R02100, EC 3.6.1.23). Catalysed by dUTP diphosphatase: HARCEL1_05615.
(4) dUMP => dTMP. 5,10-Methylenetetrahydrofolate + dUMP + NADPH + H+ <=> Tetrahydrofolate + dTMP + NADP+ (R06613, EC 2.1.1.148). Catalysed by thymidylate synthase (FAD): thyX (HARCEL1_07165).
(5) dTMP => dTDP. ATP + dTMP <=> ADP + dTDP (R02094, EC 2.7.4.9). Catalysed by dTMP kinase: HARCEL1_07650.
(6) dTDP <=> dTTP. ATP + dTDP <=> ADP + dTTP (R02093, EC 2.7.4.6). Catalysed by nucleoside-diphosphate kinase: HARCEL1_06260.

Pyrimidine ribonucleotide biosynthesis, UMP => UDP/UTP,CDP/CTP (module M00052, complete in this genome):
(1) UMP <=> UDP. ATP + UMP <=> ADP + UDP (R00158, EC 2.7.4.22). Catalysed by uridylate kinase: HARCEL1_08545.
(2) UDP <=> UTP. ATP + UDP <=> ADP + UTP (R00156, EC 2.7.4.6). Catalysed by nucleoside-diphosphate kinase: HARCEL1_06260.
(3) UTP => CTP. ATP + UTP + Ammonia <=> ADP + Orthophosphate + CTP (R00571, EC 6.3.4.2). Catalysed by CTP synthase: HARCEL1_05845. Alternatively: ATP + UTP + L-Glutamine + H2O <=> ADP + Orthophosphate + CTP + L-Glutamate (R00573, EC 6.3.4.2). Catalysed by CTP synthase: HARCEL1_05845.
(4) CTP <=> CDP. ATP + CDP <=> ADP + CTP (R00570, EC 2.7.4.6). Catalysed by nucleoside-diphosphate kinase: HARCEL1_06260.

Deoxyribonucleotide biosynthesis, ADP/GDP/CDP/UDP => dATP/dGTP/dCTP/dUTP (module M00053, complete in this genome):
(1) ADP => dADP. dADP + Thioredoxin disulfide + H2O <=> Thioredoxin + ADP (R02017, EC 1.17.4.1). Catalysed by ribonucleoside-diphosphate reductase alpha chain: HARCEL1_03835, HARCEL1_09750; ribonucleoside-diphosphate reductase beta chain: HARCEL1_09745.
(2) dADP => dATP. ATP + dADP <=> ADP + dATP (R01137, EC 2.7.4.6). Catalysed by nucleoside-diphosphate kinase: HARCEL1_06260.
(3) New starting compound: GDP => dGDP. dGDP + Thioredoxin disulfide + H2O <=> GDP + Thioredoxin (R02019, EC 1.17.4.1). Catalysed by ribonucleoside-diphosphate reductase alpha chain: HARCEL1_03835, HARCEL1_09750; ribonucleoside-diphosphate reductase beta chain: HARCEL1_09745.
(4) dGDP => dGTP. ATP + dGDP <=> ADP + dGTP (R01857, EC 2.7.4.6). Catalysed by nucleoside-diphosphate kinase: HARCEL1_06260.
(5) New starting compound: CDP => dCDP. dCDP + Thioredoxin disulfide + H2O <=> Thioredoxin + CDP (R02024, EC 1.17.4.1). Catalysed by ribonucleoside-diphosphate reductase alpha chain: HARCEL1_03835, HARCEL1_09750; ribonucleoside-diphosphate reductase beta chain: HARCEL1_09745.
(6) dCDP <=> dCTP. ATP + dCDP <=> ADP + dCTP (R02326, EC 2.7.4.6). Catalysed by nucleoside-diphosphate kinase: HARCEL1_06260.
(7) New starting compound: UDP => dUDP. Reaction R02018 (HARCEL1_03835, HARCEL1_09750, HARCEL1_09745), as in step 1 of module M00938.
(8) dUDP <=> dUTP. Reaction R02331 (HARCEL1_06260), as in step 2 of module M00938.

Further reactions:
* UMP => Uridine. UMP + H2O <=> Uridine + Orthophosphate (R00963, EC 3.1.3.5). Catalysed by 5'/3'-nucleotidase: surE (HARCEL1_02310).
* dUMP => dUDP. ATP + dUMP <=> ADP + dUDP (R02098, EC 2.7.4.9). Catalysed by dTMP kinase: HARCEL1_07650.
* dUMP => Deoxyuridine. dUMP + H2O <=> Deoxyuridine + Orthophosphate (R02102, EC 3.1.3.5). Catalysed by 5'/3'-nucleotidase: surE.
* dTMP => Thymidine. dTMP + H2O <=> Thymidine + Orthophosphate (R01569, EC 3.1.3.5). Catalysed by 5'/3'-nucleotidase: surE.
* CMP => Cytidine. CMP + H2O <=> Cytidine + Orthophosphate (R00511, EC 3.1.3.5). Catalysed by 5'/3'-nucleotidase: surE.
* CMP <=> CDP. ATP + CMP <=> ADP + CDP (R00512, EC 2.7.4.25). Catalysed by CMP/dCMP kinase: HARCEL1_03895.
* dCMP => Deoxycytidine. dCMP + H2O <=> Deoxycytidine + Orthophosphate (R01664, EC 3.1.3.5). Catalysed by 5'/3'-nucleotidase: surE.
* dCMP <=> dCDP. ATP + dCMP <=> ADP + dCDP (R01665, EC 2.7.4.25). Catalysed by CMP/dCMP kinase: HARCEL1_03895.
* 2'-Deoxy-5-hydroxymethylcytidine-5'-diphosphate => 2'-Deoxy-5-hydroxymethylcytidine-5'-triphosphate. 2'-Deoxy-5-hydroxymethylcytidine-5'-diphosphate + ATP <=> 2'-Deoxy-5-hydroxymethylcytidine-5'-triphosphate + ADP (R00139, EC 2.7.4.6). Catalysed by nucleoside-diphosphate kinase: HARCEL1_06260.
* dCTP => dUTP. dCTP + H2O <=> dUTP + Ammonia (R02325, EC 3.5.4.13). Catalysed by dCTP deaminase: HARCEL1_08585.
* 3'-UMP => Uridine. 3'-UMP + H2O <=> Uridine + Orthophosphate (R01877, EC 3.1.3.6). Catalysed by 5'/3'-nucleotidase: surE.
* 3'-CMP => Cytidine. 3'-CMP + H2O <=> Cytidine + Orthophosphate (R02370, EC 3.1.3.6). Catalysed by 5'/3'-nucleotidase: surE.

Compounds on the reference map, across all species:
UDP; DNA; RNA; CMP; CTP; L-Glutamine; UTP; Urea; beta-Alanine; UMP; Uracil; CDP; 5-Phospho-alpha-D-ribose 1-diphosphate; Carbamoyl phosphate; Thymine; Thymidine; 3-Oxopropanoate; dCMP; Orotate; Uridine; (S)-Dihydroorotate; dTDP; dTMP; dUMP; Cytosine; Malonate; 5,6-Dihydrouracil; N-Carbamoyl-L-aspartate; dCTP; dTTP; dUTP; Cytidine; Deoxyuridine; 2-Deoxy-D-ribose 1-phosphate; dCDP; Barbiturate; Deoxycytidine; 3',5'-Cyclic CMP; 3-Hydroxypropanoate; Orotidine 5'-phosphate; Pseudouridine 5'-phosphate; (R)-3-Amino-2-methylpropanoate; dUDP; 3'-UMP; Carbamate; Pseudouridine; Methylmalonate; 2',3'-Cyclic CMP; 2',3'-Cyclic UMP; 5-Methylcytosine; 3-Ureidopropionate; 5-Hydroxymethyldeoxycytidylate; 5-Methylbarbiturate; 3'-CMP; P1,P4-Bis(5'-uridyl) tetraphosphate; 2'-Deoxy-5-hydroxymethylcytidine-5'-diphosphate; 2'-Deoxy-5-hydroxymethylcytidine-5'-triphosphate; 3-Oxo-3-ureidopropanoate; (Z)-3-Ureidoacrylate peracid; (Z)-3-Peroxyaminoacrylate; Aminoacrylate; Ureidoacrylate; 3-Oxo-3-ureidoisobutyrate; (R)-5,6-Dihydrothymine; (R)-3-Ureidoisobutyrate; 3',5'-Cyclic UMP

Modules complete in this genome:
* De novo pyrimidine biosynthesis, glutamine (+ PRPP) => UMP (M00051)
* Pyrimidine ribonucleotide biosynthesis, UMP => UDP/UTP,CDP/CTP (M00052)
* Deoxyribonucleotide biosynthesis, ADP/GDP/CDP/UDP => dATP/dGTP/dCTP/dUTP (M00053)
* Pyrimidine deoxyribonucleotide biosynthesis, UDP => dTTP (M00938)

Related pathways:
* Pentose phosphate pathway; Arginine biosynthesis; Alanine, aspartate and glutamate metabolism; Valine, leucine and isoleucine degradation; beta-Alanine metabolism
